Serratia liquefaciens UA-A
==========================

Carbohydrate-active enzymes of this genome, by CAZy family (locus or protein name [GenBank protein]).
Taxonomy ID: 614
Lineage: cellular organisms; Bacteria; Pseudomonadati; Pseudomonadota; Gammaproteobacteria; Enterobacterales; Yersiniaceae; Serratia
Glycoside Hydrolases (GH) in 65 proteins; GlycosylTransferases (GT) in 57 proteins; Carbohydrate Esterases (CE) in 4 proteins; Auxiliary Activitys (AA) in 1 proteins; Carbohydrate-Binding Modules (CBM) in 11 proteins

GH1
  UA0A_19420 (fragment) [BHE25560.1]
  UA0A_01380 [BHE23756.1]
  UA0A_19410 (fragment) [BHE25559.1]
  UA0A_55960 [BHE29214.1]
  UA0A_35470 [BHE27165.1]
  UA0A_26760 (Ascb_2) [BHE26294.1]
  UA0A_22560 (Ascb_1) [BHE25874.1]
GH2
  UA0A_47460 (fragment) [BHE28364.1]
  UA0A_05320 (EbgA) [BHE24150.1]
  UA0A_47470 (fragment) [BHE28365.1]
GH3
  UA0A_12700 (BglX) [BHE24888.1]
  UA0A_06470 (NagZ) [BHE24265.1]
GH4
  UA0A_07290 [BHE24347.1]
  UA0A_55830 (fragment) [BHE29201.1]
  UA0A_48540 (MelA) (fragment) [BHE28472.1]
  UA0A_31550 [BHE26773.1]
  UA0A_04900 (fragment) [BHE24108.1]
  UA0A_55820 (fragment) [BHE29200.1]
GH8
  UA0A_26470 (BcsZ) [BHE26265.1]
GH13
  UA0A_27580 [BHE26376.1]
  UA0A_23100 (fragment) [BHE25928.1]
  UA0A_55860 [BHE29204.1]
  UA0A_32720 (fragment) [BHE26890.1]
  UA0A_12510 (AmyA) [BHE24869.1]
  UA0A_30790 (fragment) [BHE26697.1]
  UA0A_23090 (fragment) [BHE25927.1]
GH18
  UA0A_52680 (fragment) [BHE28886.1]
  UA0A_26640 [BHE26282.1]
  UA0A_52690 (fragment) [BHE28887.1]
GH18+CBM12
  UA0A_14520 [BHE25070.1]
GH18+CBM5
  UA0A_43780 [BHE27996.1]
GH19
  UA0A_53510 [BHE28969.1]
GH20
  UA0A_23010 [BHE25919.1]
  UA0A_14420 [BHE25060.1]
GH23
  UA0A_03620 [BHE23980.1]
  UA0A_53680 [BHE28986.1]
  UA0A_35320 (fragment) [BHE27150.1]
  UA0A_36540 (MltC) [BHE27272.1]
  UA0A_18820 (fragment) [BHE25500.1]
  UA0A_41660 (MltF) [BHE27784.1]
  UA0A_41310 [BHE27749.1]
  UA0A_21460 [BHE25764.1]
GH23+CBM50+CBM50
  UA0A_18830 (fragment) [BHE25501.1]
GH31
  UA0A_42340 [BHE27852.1]
GH32
  UA0A_04160 (CscA) [BHE24034.1]
  UA0A_35610 [BHE27179.1]
GH39
  UA0A_09930 (fragment) [BHE24611.1]
GH63
  UA0A_05360 (YgjK) [BHE24154.1]
GH73
  UA0A_49910 (fragment) [BHE28609.1]
  UA0A_49900 (fragment) [BHE28608.1]
GH77
  UA0A_31050 (fragment) [BHE26723.1]
  UA0A_31040 (fragment) [BHE26722.1]
  UA0A_31060 (fragment) [BHE26724.1]
  UA0A_31030 (fragment) [BHE26721.1]
GH94
  UA0A_46150 [BHE28233.1]
GH102
  UA0A_39150 (MltA) [BHE27533.1]
GH103
  UA0A_44850 (MltB) [BHE28103.1]
  UA0A_52280 [BHE28846.1]
GH123
  UA0A_55200 [BHE29138.1]
GH186
  UA0A_07140 [BHE24332.1]
GHnc
  UA0A_49190 [BHE28537.1]
GT1
  UA0A_21090 [BHE25727.1]
GT2
  UA0A_51630 (fragment) [BHE28781.1]
  UA0A_28850 [BHE26503.1]
  UA0A_09750 [BHE24593.1]
  UA0A_50610 [BHE28679.1]
  UA0A_50650 [BHE28683.1]
  UA0A_18970 (fragment) [BHE25515.1]
  UA0A_26510 [BHE26269.1]
  UA0A_07130 (MdoH) [BHE24331.1]
  UA0A_50660 [BHE28684.1]
  UA0A_50630 [BHE28681.1]
  UA0A_03340 (ArnC) (fragment) [BHE23952.1]
  UA0A_51640 (fragment) [BHE28782.1]
GT4
  UA0A_09960 [BHE24614.1]
  UA0A_09990 [BHE24617.1]
  UA0A_50620 [BHE28680.1]
  UA0A_28920 [BHE26510.1]
  UA0A_09770 [BHE24595.1]
  UA0A_09980 [BHE24616.1]
  UA0A_28910 [BHE26509.1]
  UA0A_09940 [BHE24612.1]
  UA0A_09760 [BHE24594.1]
GT5
  UA0A_30820 (GlgA) [BHE26700.1]
GT9
  UA0A_29000 (fragment) [BHE26518.1]
  UA0A_28900 (fragment) [BHE26508.1]
  UA0A_28880 (fragment) [BHE26506.1]
  UA0A_28980 (fragment) [BHE26516.1]
  UA0A_15480 (Rfaq_1) (fragment) [BHE25166.1]
  UA0A_28990 (fragment) [BHE26517.1]
  UA0A_35950 (Rfaq_3) (fragment) [BHE27213.1]
  UA0A_28950 [BHE26513.1]
  UA0A_28930 (Rfaq_2) (fragment) [BHE26511.1]
  UA0A_29010 (fragment) [BHE26519.1]
GT19
  UA0A_39530 (fragment) [BHE27571.1]
GT26
  UA0A_26220 (WecG) [BHE26240.1]
GT28
  UA0A_20400 (MurG) [BHE25658.1]
GT30
  UA0A_28860 (WaaA) (fragment) [BHE26504.1]
  UA0A_28870 (fragment) [BHE26505.1]
GT35
  UA0A_30980 (fragment) [BHE26716.1]
  UA0A_30830 (GlgP) [BHE26701.1]
  UA0A_30990 (fragment) [BHE26717.1]
  UA0A_31000 (fragment) [BHE26718.1]
  UA0A_31010 (fragment) [BHE26719.1]
GT51
  UA0A_37240 (MrcB) [BHE27342.1]
  UA0A_31280 (MrcA) [BHE26746.1]
  UA0A_39310 (PbpC) [BHE27549.1]
  UA0A_34120 (MtgA) [BHE27030.1]
GT56
  UA0A_26250 [BHE26243.1]
GT73
  UA0A_28970 [BHE26515.1]
GT83
  UA0A_03310 (ArnT) [BHE23949.1]
GT84+GH189
  UA0A_46170 (fragment) [BHE28235.1]
GT119
  UA0A_20410 (FtsW) [BHE25659.1]
  UA0A_14790 (MrdB) [BHE25097.1]
GT120
  UA0A_26230 (fragment) [BHE26241.1]
GT121
  UA0A_15470 (Waal-os_1) [BHE25165.1]
  UA0A_28960 [BHE26514.1]
GT124
  UA0A_50670 [BHE28685.1]
CE4
  UA0A_18740 (PuuE) [BHE25492.1]
  UA0A_00330 [BHE23651.1]
CE9
  UA0A_14480 (NagA) [BHE25066.1]
CE11
  UA0A_20340 (LpxC) [BHE25652.1]
AA10
  UA0A_43750 [BHE27993.1]
CBM34+GH13
  UA0A_17210 (MalZ) [BHE25339.1]
CBM48+GH13
  UA0A_30780 (fragment) [BHE26696.1]
  UA0A_30770 (GlgB) [BHE26695.1]
CBM50
  UA0A_51270 (KbP) [BHE28745.1]
  UA0A_24720 (ActS) [BHE26090.1]
  UA0A_19470 (NlpD) [BHE25565.1]
  UA0A_52040 (MepM) [BHE28822.1]
CBM50+CBM50
  UA0A_24250 (AmiB) [BHE26043.1]